L-phenylalanine biosynthesis in Shuttleworthella satelles DSM 14600

Class: Amino-acid biosynthesis. Proteins placed by automatic annotation (unreviewed entries).

Sub-pathway: phenylpyruvate from prephenate
Step 1 of 1: prephenate dehydratase (EC 4.2.1.51); chorismate mutase (EC 5.4.99.5). Genes: GCWU000342_01289 (C4GBI6)
  prephenate + H(+) = 3-phenylpyruvate + CO2 + H2O [RHEA:21648]
  chorismate = prephenate [RHEA:13897]
